Organism: Actinomadura syzygii. Proteins placed by automatic annotation (unreviewed entries).

Other members. Genes: FXF65_09735 (A0A5D0UGR8)

Pathway: methylamine degradation (one-carbon metabolism) in Actinomadura syzygii.
